Valine, leucine and isoleucine biosynthesis - Agromyces aureus
KEGG pathway agy00290
Organism: Agromyces aureus (Prokaryotes > Bacteria > Actinomycetota > Agromyces)
Derived from the reference map by orthology, which does not show that the pathway is active here.
Class: Metabolism > Amino acid metabolism

Valine/isoleucine biosynthesis, pyruvate => valine / 2-oxobutanoate => isoleucine (module M00019, complete in this genome):
1) Pyruvate => (S)-2-Acetolactate. (S)-2-Acetolactate + CO2 <=> 2 Pyruvate (R00226, EC 2.2.1.6). Catalysed by acetolactate synthase I/II/III large subunit: ATC03_08035, ATC03_14620; acetolactate synthase I/III small subunit: ATC03_08040.
2) (S)-2-Acetolactate <=> 3-Hydroxy-3-methyl-2-oxobutanoic acid (R05071, EC 1.1.1.86). Catalysed by ketol-acid reductoisomerase: ATC03_08045.
3) 3-Hydroxy-3-methyl-2-oxobutanoic acid <=> (R)-2,3-Dihydroxy-3-methylbutanoate. (R)-2,3-Dihydroxy-3-methylbutanoate + NADP+ <=> 3-Hydroxy-3-methyl-2-oxobutanoic acid + NADPH + H+ (R04440, EC 1.1.1.86). Catalysed by ketol-acid reductoisomerase: ATC03_08045.
* Alternative to steps 2-3: (S)-2-Acetolactate => (R)-2,3-Dihydroxy-3-methylbutanoate. (R)-2,3-Dihydroxy-3-methylbutanoate + NADP+ <=> (S)-2-Acetolactate + NADPH + H+ (R04439, EC 1.1.1.86). Catalysed by ketol-acid reductoisomerase: ATC03_08045.
4) (R)-2,3-Dihydroxy-3-methylbutanoate => 3-Methyl-2-oxobutanoic acid. (R)-2,3-Dihydroxy-3-methylbutanoate <=> 3-Methyl-2-oxobutanoic acid + H2O (R04441, EC 4.2.1.9). Catalysed by dihydroxy-acid dehydratase: ATC03_08030.
5) 3-Methyl-2-oxobutanoic acid => L-Valine. L-Valine + 2-Oxoglutarate <=> 3-Methyl-2-oxobutanoic acid + L-Glutamate (R01214, EC 2.6.1.42). Catalysed by branched-chain amino acid aminotransferase: ATC03_08120.
6) New starting compound: 2-Oxobutanoate => (S)-2-Aceto-2-hydroxybutanoate. Pyruvate + 2-Oxobutanoate <=> (S)-2-Aceto-2-hydroxybutanoate + CO2 (R08648, EC 2.2.1.6). Catalysed by acetolactate synthase I/II/III large subunit: ATC03_08035, ATC03_14620; acetolactate synthase I/III small subunit: ATC03_08040.
7) (S)-2-Aceto-2-hydroxybutanoate <=> (R)-3-Hydroxy-3-methyl-2-oxopentanoate (R05069, EC 1.1.1.86). Catalysed by ketol-acid reductoisomerase: ATC03_08045.
8) (R)-3-Hydroxy-3-methyl-2-oxopentanoate <=> (R)-2,3-Dihydroxy-3-methylpentanoate. (R)-2,3-Dihydroxy-3-methylpentanoate + NADP+ <=> (R)-3-Hydroxy-3-methyl-2-oxopentanoate + NADPH + H+ (R05068, EC 1.1.1.86). Catalysed by ketol-acid reductoisomerase: ATC03_08045.
9) (R)-2,3-Dihydroxy-3-methylpentanoate => (S)-3-Methyl-2-oxopentanoic acid. (R)-2,3-Dihydroxy-3-methylpentanoate <=> (S)-3-Methyl-2-oxopentanoic acid + H2O (R05070, EC 4.2.1.9). Catalysed by dihydroxy-acid dehydratase: ATC03_08030.
10) (S)-3-Methyl-2-oxopentanoic acid => L-Isoleucine. L-Isoleucine + 2-Oxoglutarate <=> (S)-3-Methyl-2-oxopentanoic acid + L-Glutamate (R02199, EC 2.6.1.42). Catalysed by branched-chain amino acid aminotransferase: ATC03_08120.

Leucine biosynthesis, 2-oxoisovalerate => 2-oxoisocaproate (module M00432, complete in this genome):
1) 3-Methyl-2-oxobutanoic acid + Acetyl-CoA => alpha-Isopropylmalate. alpha-Isopropylmalate + CoA <=> Acetyl-CoA + 3-Methyl-2-oxobutanoic acid + H2O (R01213, EC 2.3.3.13). Catalysed by 2-isopropylmalate synthase: ATC03_11285.
2) alpha-Isopropylmalate <=> (2R,3S)-3-Isopropylmalate. alpha-Isopropylmalate <=> 2-Isopropylmaleate + H2O (R03968, EC 4.2.1.33). Catalysed by 3-isopropylmalate/(R)-2-methylmalate dehydratase large subunit: ATC03_08245; 3-isopropylmalate/(R)-2-methylmalate dehydratase small subunit: ATC03_08250. Then: (2R,3S)-3-Isopropylmalate <=> 2-Isopropylmaleate + H2O (R04001, EC 4.2.1.33). Catalysed by 3-isopropylmalate/(R)-2-methylmalate dehydratase large subunit: ATC03_08245; 3-isopropylmalate/(R)-2-methylmalate dehydratase small subunit: ATC03_08250.
3) (2R,3S)-3-Isopropylmalate => 4-Methyl-2-oxopentanoate. (2R,3S)-3-Isopropylmalate + NAD+ <=> (2S)-2-Isopropyl-3-oxosuccinate + NADH + H+ (R04426, EC 1.1.1.85). Catalysed by 3-isopropylmalate dehydrogenase: ATC03_08115. Then: 4-Methyl-2-oxopentanoate + CO2 <=> (2S)-2-Isopropyl-3-oxosuccinate (R01652). Non-enzymatic.

Isoleucine biosynthesis, pyruvate => 2-oxobutanoate (module M00535, partly present):
1) Pyruvate => (R)-2-Methylmalate. Reaction R07399. No gene is listed for this step.
2) (R)-2-Methylmalate => 2-Methylmaleate. (R)-2-Methylmalate <=> 2-Methylmaleate + H2O (R03896, EC 4.2.1.35). Catalysed by 3-isopropylmalate/(R)-2-methylmalate dehydratase large subunit: ATC03_08245; 3-isopropylmalate/(R)-2-methylmalate dehydratase small subunit: ATC03_08250.
3) 2-Methylmaleate => D-erythro-3-Methylmalate. 2-Methylmaleate + H2O <=> D-erythro-3-Methylmalate (R03898, EC 4.2.1.35). Catalysed by 3-isopropylmalate/(R)-2-methylmalate dehydratase large subunit: ATC03_08245; 3-isopropylmalate/(R)-2-methylmalate dehydratase small subunit: ATC03_08250.
4) D-erythro-3-Methylmalate => 2-Oxobutanoate. 2-Oxobutanoate + CO2 + NADH + H+ <=> D-erythro-3-Methylmalate + NAD+ (R00994, EC 1.1.1.85). Catalysed by 3-isopropylmalate dehydrogenase: ATC03_08115.

Further reactions:
* L-Threonine => 2-Oxobutanoate. L-Threonine <=> 2-Oxobutanoate + Ammonia (R00996, EC 4.3.1.19). Catalysed by threonine dehydratase: ATC03_07010.
* 3-Methyl-2-oxobutanoic acid => L-Valine. L-Valine + H2O + NAD+ <=> 3-Methyl-2-oxobutanoic acid + Ammonia + NADH + H+ (R01434, EC 1.4.1.9). Catalysed by leucine dehydrogenase: ATC03_05835.
* (S)-3-Methyl-2-oxopentanoic acid => L-Isoleucine. L-Isoleucine + NAD+ + H2O <=> (S)-3-Methyl-2-oxopentanoic acid + Ammonia + NADH + H+ (R02196, EC 1.4.1.9). Catalysed by leucine dehydrogenase: ATC03_05835.
* L-Leucine <=> 4-Methyl-2-oxopentanoate. L-Leucine + H2O + NAD+ <=> 4-Methyl-2-oxopentanoate + Ammonia + NADH + H+ (R01088, EC 1.4.1.9). Catalysed by leucine dehydrogenase: ATC03_05835.
* L-Leucine <=> 4-Methyl-2-oxopentanoate. L-Leucine + 2-Oxoglutarate <=> 4-Methyl-2-oxopentanoate + L-Glutamate (R01090, EC 2.6.1.42). Catalysed by branched-chain amino acid aminotransferase: ATC03_08120.

Modules complete in this genome:
* Valine/isoleucine biosynthesis, pyruvate => valine / 2-oxobutanoate => isoleucine (M00019)
* Isoleucine biosynthesis, threonine => 2-oxobutanoate => isoleucine (M00570)
* Leucine biosynthesis, 2-oxoisovalerate => 2-oxoisocaproate (M00432)
